A KEGG organism pathway
Organism: Mariniflexile litorale (Prokaryotes > Bacteria > Bacteroidota > Mariniflexile)
The steps and any description are KEGG's general ones. This genome's genes are matched to them by orthology.
Only part of this genome's gene assignments is listed here.

[Reactions]
* Palmitoyl-CoA => Hexadecanoic acid. Palmitoyl-CoA + H2O <=> CoA + Hexadecanoic acid (R01274, EC 3.1.2.20). Catalysed by acyl-CoA thioesterase II: QLS71_009650.
* Octadecanoyl-[acyl-carrier protein] => Oleoyl-[acyl-carrier protein]. Octadecanoyl-[acyl-carrier protein] + 2 Reduced ferredoxin + Oxygen + 2 H+ <=> Oleoyl-[acyl-carrier protein] + 2 Oxidized ferredoxin + 2 H2O (R03370, EC 1.14.19.2). Catalysed by acyl-[acyl-carrier protein] desaturase: QLS71_006065.
* Stearoyl-CoA => Oleoyl-CoA. Stearoyl-CoA + 2 Ferrocytochrome b5 + Oxygen + 2 H+ <=> Oleoyl-CoA + 2 Ferricytochrome b5 + 2 H2O (R02222, EC 1.14.19.1). Catalysed by stearoyl-CoA desaturase (Delta-9 desaturase): QLS71_016045.
* Palmitoyl-CoA => Palmitoleoyl-CoA. Palmitoyl-CoA + 2 Ferrocytochrome b5 + Oxygen + 2 H+ <=> Palmitoleoyl-CoA + 2 Ferricytochrome b5 + 2 H2O (R12173, EC 1.14.19.1). Catalysed by stearoyl-CoA desaturase (Delta-9 desaturase): QLS71_016045.

This pathway is Biosynthesis of unsaturated fatty acids - Mariniflexile litorale.
KEGG pathway mlil01040
Class: Metabolism > Lipid metabolism
